Organism: Homo sapiens

Components:
1. NEBL (Nebulette, UniProt O76041)
2. SDK2 (Protein sidekick-2, UniProt Q58EX2)
3. TAFA5 (Chemokine-like protein TAFA-5, UniProt Q7Z5A7)
4. LRRC4B (Leucine-rich repeat-containing protein 4B, UniProt Q9NT99)

hu.MAP: huMAP3_14799.1
Evidence: machine learning method evidence used in automatic assertion (ECO:0008004)

Complex: Predicted complex LRRC4B-NEBL-SDK2-TAFA5
Complex Portal accession: CPX-14466